LPS lipid A biosynthesis in Candidatus Nitrospira nitrosa

Class: Bacterial outer membrane biogenesis. Proteins placed by automatic annotation (unreviewed entries).

Member: glucosamine-1-phosphate N-acetyltransferase (EC 2.3.1.157); UDP-N-acetylglucosamine diphosphorylase (EC 2.7.7.23). Genes: glmU (COMA1_20055, A0A0S4LB52)
  alpha-D-glucosamine 1-phosphate + acetyl-CoA = N-acetyl-alpha-D-glucosamine 1-phosphate + CoA + H(+) [RHEA:13725]
  N-acetyl-alpha-D-glucosamine 1-phosphate + UTP + H(+) = UDP-N-acetyl-alpha-D-glucosamine + diphosphate [RHEA:13509]
Member: UDP-3-O-(3-hydroxymyristoyl)glucosamine N-acyltransferase (EC 2.3.1.191). Genes: lpxD (COMA1_30257, A0A0S4LLK3)
  a UDP-3-O-[(3R)-3-hydroxyacyl]-alpha-D-glucosamine + a (3R)-hydroxyacyl-[ACP] = a UDP-2-N,3-O-bis[(3R)-3-hydroxyacyl]-alpha-D-glucosamine + holo-[ACP] + H(+) [RHEA:53836]
